MapMan bin: Nutrient uptake > phosphorus assimilation > phosphate signalling > transcription factor (PHR1)
Species: Lotus japonicus
Database: MapMan bin assignment (PLAZA 5.0)
Identifier: 25.3.1.1
Parent bin: Nutrient uptake > phosphorus assimilation > phosphate signalling

Genes assigned to this bin (3):
- Lj1g0019646
- Lj1g0022189
- Lj5g0026548
